Organism: [Clostridium] innocuum 2959. Proteins placed by automatic annotation (unreviewed entries).

Sub-pathway: sn-glycerol 3-phosphate from glycerol
Step 1 of 1: glycerol kinase (EC 2.7.1.30). Genes: glpK (HMPREF1094_03095, N9WD24)
  glycerol + ATP = sn-glycerol 3-phosphate + ADP + H(+) [RHEA:21644]

Pathway: glycerol degradation via glycerol kinase pathway (polyol metabolism) in [Clostridium] innocuum 2959.
